Organism: Acer truncatum
Source: MapMan bin assignment (PLAZA 5.0)

Genes assigned to this bin (5):
Atru.chr5.2652, Atru.chr7.1529, Atru.chr7.1530, Atru.chr7.1534, Atru.chr7.1535

MapMan bin: Cell wall organisation > lignin > monolignol biosynthesis > caffeoyl-CoA 3-O-methyltransferase (CCoA-OMT)
Identifier: 21.6.1.4
Parent bin: Cell wall organisation > lignin > monolignol biosynthesis
